MapMan bin: Lipid metabolism > glycerolipid biosynthesis > phosphatidylserine > base-exchange pathway
Species: Quercus lobata
Database: MapMan bin assignment (PLAZA 5.0)
Identifier: 5.2.6.1
Parent bin: Lipid metabolism > glycerolipid biosynthesis > phosphatidylserine
Child terms with annotated genes: Lipid metabolism > glycerolipid biosynthesis > phosphatidylserine > base-exchange pathway > base-exchange-type phosphatidylserine synthase (1)

Lipid metabolism > glycerolipid biosynthesis > phosphatidylserine > base-exchange pathway > base-exchange-type phosphatidylserine synthase (1):
- QL01p003075
